Organism: Streptomyces nanshensis. Proteins placed by automatic annotation (unreviewed entries).

Member: glucose-1-phosphate adenylyltransferase (EC 2.7.7.27). Genes: glgC (AN218_31995, A0A1E7KL91)
  alpha-D-glucose 1-phosphate + ATP + H(+) = ADP-alpha-D-glucose + diphosphate [RHEA:12120]
Member: maltokinase (EC 2.7.1.175). Genes: AN221_21105 (A0A1E7LQV6)
  D-maltose + ATP = alpha-maltose 1-phosphate + ADP + H(+) [RHEA:31915]
Other members. Genes: AN218_30050 (A0A1E7KS42), glgB (AN221_21110, A0A1E7LS03)

Pathway: glycogen biosynthesis (glycan biosynthesis) in Streptomyces nanshensis.
